A KEGG organism pathway
Organism: Ilyobacter polytropus (Prokaryotes > Bacteria > Fusobacteriota > Ilyobacter)
Projected from a reference pathway through KEGG orthologs, so not all of it need apply to this organism.

[Genes]
- Ilyop_0485: exonuclease RecJ [K07462; EC 3.1.-.-]
- Ilyop_0573: putative exonuclease, RecJ [K07462; EC 3.1.-.-]
- Ilyop_0859: single-strand binding protein [K03111]
- Ilyop_0003: DNA replication and repair protein RecF [K03629]
- Ilyop_1367: DNA repair protein RecO [K03584]
- Ilyop_0406: recombination protein RecR [K06187]
- Ilyop_0149: recA protein [K03553]
- Ilyop_0411: Holliday junction DNA helicase subunit RuvA [K03550]
- Ilyop_1727: Holliday junction DNA helicase subunit RuvB [K03551; EC 5.6.2.4]
- Ilyop_0460: crossover junction endodeoxyribonuclease RuvC [K01159; EC 3.1.21.10]
- Ilyop_1697: ATP-dependent DNA helicase RecG [K03655; EC 5.6.2.4]
- Ilyop_1472: DNA polymerase III catalytic subunit, DnaE type [K02337; EC 2.7.7.7]
- Ilyop_1329: DNA polymerase III, alpha subunit [K03763; EC 2.7.7.7]
- Ilyop_1273: DNA polymerase III, beta subunit [K02338; EC 2.7.7.7]
- Ilyop_2519: DNA polymerase III, beta subunit [K02338; EC 2.7.7.7]
- Ilyop_1265: DNA polymerase III, subunits gamma and tau [K02343; EC 2.7.7.7]
- Ilyop_1355: DNA polymerase III delta [K02340; EC 2.7.7.7]
- Ilyop_1838: ATPase and helicase subunits involved in DNA replication [K02341; EC 2.7.7.7]
- Ilyop_0672: primosomal protein N' [K04066; EC 5.6.2.4]

Name of this pathway: Homologous recombination - Ilyobacter polytropus
KEGG pathway ipo03440
Class: Genetic Information Processing > Replication and repair
